EMBL GEMs Desulfovibrio litoralis DSM 11393: Amino Acid Metabolism
Organism: Desulfovibrio litoralis DSM 11393
6 reactions and 6 genes.
The model file names no subsystems; reactions are grouped by the subsystem or pathway that their identifiers have in BiGG, VMH, KEGG or MetaCyc, so a group may be only a fragment of its pathway.

- L-Aspartate 4-semialdehyde + H+ + NADPH + Putrescine -> H2O + NADP+ + Carboxyspermidine in the cytosol. Carboxyspermidine dehydrogenase (EC 1.5.1.43), encoded by WP_072696852.1.
- H+ + Carboxyspermidine -> CO2 + Spermidine in the cytosol. Carboxynorspermidine decarboxylase (EC 4.1.1.96), encoded by WP_084650603.1.
- N2-Acetyl-L-ornithine + L-Glutamate <-> N-Acetyl-L-glutamate + Ornithine in the cytosol. Ornithine transacetylase (EC 2.3.1.35), encoded by WP_072697458.1.
- ATP + CoA + 4-Hydroxyphenylacetate -> AMP + Diphosphate + 4 Hydroxyphenylacetyl CoA C29H42N7O18P3S in the cytosol. Phenylacetate-CoA ligase (hydroxyphenylacetate) (EC 6.2.1.-), encoded by WP_072696814.1 or WP_072697410.1 or WP_072697428.1.
- ATP + CoA + Indole 3 acetate -> AMP + Diphosphate + S-2-(indol-3-yl)acetyl-CoA in the cytosol. Phenylacetate-CoA ligase (indoleacetate), encoded by WP_072696814.1 or WP_072697410.1 or WP_072697428.1.
- L-Homoserine + O-Phospho-L-serine -> O-Phospho-L-homoserine + L-Serine in the cytosol. Phosphoserine:homoserine phosphotransferase, no gene assigned.